MapMan bin: Protein biosynthesis > aminoacyl-tRNA synthetase activities > glutamine-tRNA ligase
Species: Saccharum spontaneum
Database: MapMan bin assignment (PLAZA 5.0)
Identifier: 17.2.6
Parent bin: Protein biosynthesis > aminoacyl-tRNA synthetase activities

Genes assigned to this bin (9):
Sspon.03G0022530-1A, Sspon.03G0022530-1P, Sspon.03G0022530-2B, Sspon.03G0022530-3C, Sspon.03G0022530-4D, Sspon.03G0036610-1B, Sspon.03G0036610-2D, Sspon.07G0025670-1B, Sspon.07G0025670-2C
